Organism: Mus musculus
Source: Rat Genome Database disease ontology annotations
Evidence codes: ISO sequence orthology

Genes annotated directly (1):
- Dbr1 (debranching RNA lariats 1): ISO from OMIM; ISO from ClinVar PMID:25741868

Disease: XEROSIS AND GROWTH FAILURE WITH IMMUNE AND PULMONARY DYSFUNCTION SYNDROME
This disease is characterized by premature birth, intrauterine and postnatal growth retardation, and collodion membrane or collodion-like skin at birth with dry skin thereafter. Patients also exhibit bronchopulmonary disease and thrombocytopenia and neutropenia. Affected individuals die within the first year of life.
Identifier: DOID:9009076
Synonyms: XGIP; XGIP SYNDROME
Parent terms: is a lower respiratory tract disease; is a neutropenia; is a thrombocytopenia; is a skin disease; is a Growth Disorders
